L-lysine degradation via saccharopine pathway in Rhodopseudomonas rhenobacensis

Class: Amino-acid degradation. Proteins placed by automatic annotation (unreviewed entries).

Sub-pathway: glutaryl-CoA from L-lysine
Step 6 of 6: dihydrolipoyllysine-residue succinyltransferase (EC 2.3.1.61). Genes: HNR60_000260 (A0A7W8DY52)
  N(6)-[(R)-dihydrolipoyl]-L-lysyl-[protein] + succinyl-CoA = N(6)-[(R)-S(8)-succinyldihydrolipoyl]-L-lysyl-[protein] + CoA [RHEA:15213]
